Mycolic acid biosynthesis - Nocardioides bizhenqiangii
KEGG pathway nbi00074
Organism: Nocardioides bizhenqiangii (Prokaryotes > Bacteria > Actinomycetota > Nocardioides)
The steps and any description are KEGG's general ones. This genome's genes are matched to them by orthology.
Only part of this genome's gene assignments is listed here.
Class: Metabolism > Lipid metabolism

[Reactions]
- Acetyl-CoA => Malonyl-CoA. ATP + Acetyl-CoA + HCO3- <=> ADP + Orthophosphate + Malonyl-CoA (R00742, EC 6.4.1.2). Catalysed by acetyl-CoA/propionyl-CoA/long-chain acyl-CoA carboxylase, biotin carboxylase, biotin carboxyl carrier protein: SHK19_16350; acetyl-CoA/propionyl-CoA carboxylase carboxyl transferase subunit: SHK19_08755.
- Malonyl-CoA + Acyl-carrier protein => Malonyl-[acyl-carrier protein]. Malonyl-CoA + Acyl-carrier protein <=> CoA + Malonyl-[acyl-carrier protein] (R01626, EC 2.3.1.39). Catalysed by [acyl-carrier-protein] S-malonyltransferase: SHK19_08775.
- Long-chain trans-2-enoyl-[acyl-carrier protein] => Long-chain acyl-[acyl-carrier protein]. Long-chain acyl-[acyl-carrier protein] + NAD+ <=> Long-chain trans-2-enoyl-[acyl-carrier protein] + NADH + H+ (R13261, EC 1.3.1.118). Catalysed by meromycolic acid enoyl-[acyl-carrier protein] reductase: fabI (SHK19_11760).
- Very-long-chain trans-2-enoyl-[acyl-carrier protein] => Very-long-chain acyl-[acyl-carrier protein]. Very-long-chain acyl-[acyl-carrier protein] + NAD+ <=> Very-long-chain trans-2-enoyl-[acyl-carrier protein] + NADH + H+ (R13265, EC 1.3.1.118). Catalysed by meromycolic acid enoyl-[acyl-carrier protein] reductase: fabI.
- Ultra-long-chain mono-unsaturated trans-2-enoyl-[acyl-carrier protein] => Ultra-long-chain mono-unsaturated acyl-[acyl-carrier protein]. Ultra-long-chain mono-unsaturated acyl-[acyl-carrier protein] + NAD+ <=> Ultra-long-chain mono-unsaturated trans-2-enoyl-[acyl-carrier protein] + NADH + H+ (R13269, EC 1.3.1.118). Catalysed by meromycolic acid enoyl-[acyl-carrier protein] reductase: fabI.
- Ultra-long-chain di-unsaturated trans-2-enoyl-[acyl-carrier protein] => Ultra-long-chain di-unsaturated acyl-[acyl-carrier protein]. Ultra-long-chain di-unsaturated acyl-[acyl-carrier protein] + NAD+ <=> Ultra-long-chain di-unsaturated trans-2-enoyl-[acyl-carrier protein] + NADH + H+ (R13273, EC 1.3.1.118). Catalysed by meromycolic acid enoyl-[acyl-carrier protein] reductase: fabI.
- Very-long-chain acyl-CoA => Very-long-chain alpha-carboxyacyl-CoA. ATP + Very-long-chain acyl-CoA + HCO3- <=> ADP + Orthophosphate + Very-long-chain alpha-carboxyacyl-CoA (R13256, EC 6.4.1.-). Catalysed by acetyl-CoA/propionyl-CoA/long-chain acyl-CoA carboxylase, biotin carboxylase, biotin carboxyl carrier protein: SHK19_16350; propionyl-CoA/long-chain acyl-CoA carboxylase carboxyl transferase subunit: SHK19_16290.
- Apo-[acyl-carrier protein] => Acyl-carrier protein. CoA + Apo-[acyl-carrier protein] <=> Adenosine 3',5'-bisphosphate + Acyl-carrier protein (R01625, EC 2.7.8.7). Catalysed by holo-[acyl-carrier protein] synthase: SHK19_17555.

[Other genes on the map]
- SHK19_15220: acyl-ACP desaturase [K03921; EC 1.14.19.2, 1.14.19.11, 1.14.19.26]
